TCA cycle in Slackia heliotrinireducens DSM 20476
Subsystem of EMBL GEMs Slackia heliotrinireducens DSM 20476, a genome-scale metabolic model of Slackia heliotrinireducens DSM 20476. It holds 3 reactions and 5 genes.
The model file names no subsystems; reactions are grouped by the subsystem or pathway that their identifiers have in BiGG, VMH, KEGG or MetaCyc, so a group may be only a fragment of its pathway.

1. Pyruvate carboxylase (PC), EC 6.4.1.1
   ATP + Bicarbonate + Pyruvate → ADP + H+ + Oxaloacetate + Phosphate  (cytosol)
   Genes: WP_012798221.1 or (WP_012797957.1 and WP_012797958.1)

2. Pyruvate dehydrogenase (dihydrolipoamide dehydrogenase) reversible (PDHcr), EC 1.8.1.4
   NAD+ + Dihydrolipoamide → H+ + NADH + Lipoamide  (cytosol)
   Genes: WP_012799741.1 or WP_083762267.1

3. Oxoglutarate dehydrogenase (lipoamide) (AKGDa), EC 1.2.4.2
   2-Oxoglutarate + H+ + Lipoamide ⇌ CO2 + S Succinyldihydrolipoamide  (cytosol)

Genes: WP_012798221.1, WP_012797957.1, WP_012797958.1, WP_012799741.1, WP_083762267.1